Glycolysis in Natranaerovirga hydrolytica

Class: Carbohydrate degradation. Proteins placed by automatic annotation (unreviewed entries).

Sub-pathway: D-glyceraldehyde 3-phosphate and glycerone phosphate from D-glucose
Step 3 of 4: diphosphate--fructose-6-phosphate 1-phosphotransferase (EC 2.7.1.90). Genes: pfp (EDC19_1998, A0A4R1MLU7)
  beta-D-fructose 6-phosphate + diphosphate = beta-D-fructose 1,6-bisphosphate + phosphate + H(+) [RHEA:13613]
Step 3 of 4: 6-phosphofructokinase (EC 2.7.1.11). Genes: pfkA (EDC19_2729, A0A4R1M6K9), pfkA (EDC19_2329, A0A4R1MFQ5)
  beta-D-fructose 6-phosphate + ATP = beta-D-fructose 1,6-bisphosphate + ADP + H(+) [RHEA:16109]

Sub-pathway: D-glyceraldehyde 3-phosphate from glycerone phosphate
Step 1 of 1: triose-phosphate isomerase (EC 5.3.1.1). Genes: tpiA (EDC19_0971, A0A4V2Q1Q6)
  D-glyceraldehyde 3-phosphate = dihydroxyacetone phosphate [RHEA:18585]

Sub-pathway: pyruvate from D-glyceraldehyde 3-phosphate
Step 2 of 5: phosphoglycerate kinase (EC 2.7.2.3). Genes: pgk (EDC19_0972, A0A4R1N0W4)
  (2R)-3-phosphoglycerate + ATP = (2R)-3-phospho-glyceroyl phosphate + ADP [RHEA:14801]
Step 3 of 5: phosphoglycerate mutase (2,3-diphosphoglycerate-dependent) (EC 5.4.2.11); phosphoglycerate mutase (2,3-diphosphoglycerate-independent) (EC 5.4.2.12). Genes: gpmI (EDC19_0970, A0A4R1N0U0)
  (2R)-2-phosphoglycerate = (2R)-3-phosphoglycerate [RHEA:15901]
Step 4 of 5: phosphopyruvate hydratase (EC 4.2.1.11). Genes: eno (EDC19_0969, A0A4R1N690)
  (2R)-2-phosphoglycerate = phosphoenolpyruvate + H2O [RHEA:10164]
Step 5 of 5: pyruvate kinase (EC 2.7.1.40). Genes: EDC19_0228 (A0A4R1MX95)
  pyruvate + ATP = phosphoenolpyruvate + ADP + H(+) [RHEA:18157]
